Organism: Candidatus Atelocyanobacterium thalassa isolate ALOHA. Proteins placed by automatic annotation (unreviewed entries).

Member: 2-succinyl-5-enolpyruvyl-6-hydroxy-3-cyclohexene-1-carboxylic-acid synthase (EC 2.2.1.9). Genes: menD (UCYN_01300, D3EN33)
  isochorismate + 2-oxoglutarate + H(+) = 5-enolpyruvoyl-6-hydroxy-2-succinyl-cyclohex-3-ene-1-carboxylate + CO2 [RHEA:25593]
Member: 1,4-dihydroxy-2-naphthoyl-CoA hydrolase (EC 3.1.2.28). Genes: UCYN_07130 (D3EPK9)
  1,4-dihydroxy-2-naphthoyl-CoA + H2O = 1,4-dihydroxy-2-naphthoate + CoA + H(+) [RHEA:26309]
Member: 1,4-dihydroxy-2-naphthoyl-CoA synthase (EC 4.1.3.36). Genes: menB (UCYN_05740, D3EP98)
  2-succinylbenzoyl-CoA + H(+) = 1,4-dihydroxy-2-naphthoyl-CoA + H2O [RHEA:26562]
Member: demethylphylloquinol methyltransferase (EC 2.1.1.329). Genes: menG (UCYN_00120, D3EMS0)
  demethylphylloquinol + S-adenosyl-L-methionine = phylloquinol + S-adenosyl-L-homocysteine + H(+) [RHEA:40551]
Member: 2-carboxy-1,4-naphthoquinone phytyltransferase (EC 2.5.1.130). Genes: menA (UCYN_05230, D3EP52)
  2-carboxy-1,4-naphthoquinone + phytyl diphosphate + H(+) = demethylphylloquinone + CO2 + diphosphate [RHEA:47740]

Pathway: phylloquinone biosynthesis (cofactor biosynthesis) in Candidatus Atelocyanobacterium thalassa isolate ALOHA.
